Tetrahydrofolate biosynthesis in Oceanites oceanicus

Class: Cofactor biosynthesis. Proteins placed by automatic annotation (unreviewed entries).

Sub-pathway: 5,6,7,8-tetrahydrofolate from 7,8-dihydrofolate
Step 1 of 1: dihydrofolate reductase (EC 1.5.1.3). Genes: Dhfr (OCEOCE_R00539, A0A7K8TXP0)
  (6S)-5,6,7,8-tetrahydrofolate + NADP(+) = 7,8-dihydrofolate + NADPH + H(+) [RHEA:15009]
